Biotin metabolism in Chryseobacterium bernardetii
Subsystem of 1241978.5 (emmamglass/ProbioticsAndWomensHealth), a genome-scale metabolic model of Chryseobacterium bernardetii. It holds 7 reactions and 11 genes.
The model file names no subsystems; reactions are grouped by the subsystem or pathway that their identifiers have in BiGG, VMH, KEGG or MetaCyc, so a group may be only a fragment of its pathway.
Identifiers like nko:Niako_1317 are KEGG genes, often of other species, which seem to stand in for this genome's matching genes.

- O-[S-(6-methoxycarbonylhexanoyl)pantetheine-4'-phosphoryl]-L-serine(1-) residue + H2O ⇌ 7-Hydroxy-7-oxoheptanoyl-[acyl-carrier protein] + Methanol in the cytosol. Pimelyl-[Acyl-Carrier Protein] Methyl Ester Hydrolase (EC 3.1.1.85), encoded by nko:Niako_1317 or ppd:Ppro_2092 or fad:CDH04_04940.
- S-Adenosyl-L-methionine + Malonyl-CoA ⇌ Malonyl-CoA methyl ester + S-Adenosyl-homocysteine in the cytosol. S-Adenosyl-L-Methionine:Malonyl-Coa O-Methyltransferase (EC 2.1.1.197), encoded by cbn:CbC4_0593 or vsp:VS_2038 or thap:FNC98_08165.
- BIOT + ATP → Biotinyl-5-AMP + PPi in the cytosol. Biotin:CoA ligase (AMP-forming) (EC 6.2.1.11, 6.3.4.10, 6.3.4.11), encoded by cben:EG339_06880.
- Apo-[carboxylase] + Biotinyl-5-AMP ⇌ AMP + 2 H+ + Holo-[carboxylase] in the cytosol. Biotinyl-5'-AMP:apo-[carboxylase] ligase (AMP-forming) (EC 6.3.4.10, 6.3.4.11, 6.3.4.15), encoded by cben:EG339_06880.
- Pimeloyl-CoA + L-Alanine + H+ ⇌ 8-Amino-7-oxononanoate + CoA + CO2 in the cytosol. 6-Carboxyhexanoyl-Coa:L-Alanine C-Carboxyhexanoyltransferase (Decarboxylating) (EC 2.3.1.47), encoded by cben:EG339_18160.
- 8-Amino-7-oxononanoate + S-Adenosyl-L-methionine ⇌ S-Adenosyl-4-methylthio-2-oxobutanoate + 7-8-Diaminononanoate in the cytosol. 7,8-diaminonanoate transaminase (EC 2.6.1.62), encoded by cben:EG339_18175.
- 7-8-Diaminononanoate + ATP + CO2 → Dethiobiotin + ADP + Phosphate + 3 H+ in the cytosol. 7,8-Diaminononanoate:carbon-dioxide cyclo-ligase (EC 6.3.3.3), encoded by sgl:SG1466 or cben:EG339_18165.